# Naa20
Organism: Mus musculus (translated from human by orthology)
Identifier: P61600
Protein name: N-alpha-acetyltransferase 20

Regulation collected from pathway and interaction resources:
Signalling regulators without a cited paper, each acts on Naa20: Acvr1, Bmpr1b, Tgfbr1 [PhosphoPoint]
Ar (Androgen receptor) regulates transcription of Naa20 [HTRIdb; PMID 20610535]